MapMan bin: Chromatin organisation > post-translational histone modification > histone acetylation > NuA4 histone acetyltransferase complex > Piccolo module
Species: Miscanthus sinensis
Database: MapMan bin assignment (PLAZA 5.0)
Identifier: 12.3.1.1.1
Parent bin: Chromatin organisation > post-translational histone modification > histone acetylation > NuA4 histone acetyltransferase complex
Child terms with annotated genes: Chromatin organisation > post-translational histone modification > histone acetylation > NuA4 histone acetyltransferase complex > Piccolo module > component EPL1 (2); Chromatin organisation > post-translational histone modification > histone acetylation > NuA4 histone acetyltransferase complex > Piccolo module > acetyltransferase component HAM (2); Chromatin organisation > post-translational histone modification > histone acetylation > NuA4 histone acetyltransferase complex > Piccolo module > methylation reader component ING1 (4)

Chromatin organisation > post-translational histone modification > histone acetylation > NuA4 histone acetyltransferase complex > Piccolo module > component EPL1 (2):
- MisinT360500
- Misin04G145000

Chromatin organisation > post-translational histone modification > histone acetylation > NuA4 histone acetyltransferase complex > Piccolo module > acetyltransferase component HAM (2):
Misin03G346800, Misin04G365300

Chromatin organisation > post-translational histone modification > histone acetylation > NuA4 histone acetyltransferase complex > Piccolo module > methylation reader component ING1 (4):
Misin02G065300, Misin02G479300, Misin01G485200, Misin01G085100
